# Cell cycle organisation > cell cycle control > cyclin-dependent regulation > cyclin activities > cyclin (CYCA)

Organism: Solanum lycopersicum
Source: MapMan bin assignment (PLAZA 5.0)

Genes assigned to this bin (9):
CycA1, CycA2, CycA3, LOC101255181, LOC101255776, LOC101258635, LOC101258929, LOC101267520, Solyc03g120440.3

Identifier: 13.1.1.1.1
Parent bin: Cell cycle organisation > cell cycle control > cyclin-dependent regulation > cyclin activities
